A KEGG organism pathway
Organism: Colwellia psychrerythraea (Prokaryotes > Bacteria > other Gammaproteobacteria > Colwellia)
Projected from a reference pathway through KEGG orthologs, so not all of it need apply to this organism.

[Reactions]
UDP-N-acetyl-alpha-D-glucosamine => UDP-N-acetyl-3-(1-carboxyvinyl)-D-glucosamine. Phosphoenolpyruvate + UDP-N-acetyl-alpha-D-glucosamine <=> UDP-N-acetyl-3-(1-carboxyvinyl)-D-glucosamine + Orthophosphate (R00660, EC 2.5.1.7). Catalysed by UDP-N-acetylglucosamine 1-carboxyvinyltransferase: murA (CPS_4530).
UDP-N-acetyl-3-(1-carboxyvinyl)-D-glucosamine => UDP-N-acetylmuramate. UDP-N-acetylmuramate + NAD+ <=> UDP-N-acetyl-3-(1-carboxyvinyl)-D-glucosamine + NADH + H+ (R03191, EC 1.3.1.98). Catalysed by UDP-N-acetylmuramate dehydrogenase: murB (CPS_4746).
UDP-N-acetylmuramate => UDP-N-acetylmuramoyl-L-alanine. ATP + UDP-N-acetylmuramate + L-Alanine <=> ADP + Orthophosphate + UDP-N-acetylmuramoyl-L-alanine (R03193, EC 6.3.2.8). Catalysed by UDP-N-acetylmuramate--alanine ligase: murC (CPS_4464).
UDP-N-acetylmuramoyl-L-alanine => UDP-N-acetylmuramoyl-L-alanyl-D-glutamate. ATP + UDP-N-acetylmuramoyl-L-alanine + D-Glutamate <=> ADP + Orthophosphate + UDP-N-acetylmuramoyl-L-alanyl-D-glutamate (R02783, EC 6.3.2.9). Catalysed by UDP-N-acetylmuramoylalanine--D-glutamate ligase: murD (CPS_4467).
UDP-N-acetylmuramoyl-L-alanyl-gamma-D-glutamyl-L-lysine + D-Alanyl-D-alanine => UDPMurNAc(oyl-L-Ala-D-gamma-Glu-L-Lys-D-Ala-D-Ala). ATP + UDP-N-acetylmuramoyl-L-alanyl-gamma-D-glutamyl-L-lysine + D-Alanyl-D-alanine <=> ADP + Orthophosphate + UDPMurNAc(oyl-L-Ala-D-gamma-Glu-L-Lys-D-Ala-D-Ala) (R04573, EC 6.3.2.10). Catalysed by UDP-N-acetylmuramoyl-tripeptide--D-alanyl-D-alanine ligase: murF (CPS_4469).
UDPMurNAc(oyl-L-Ala-D-gamma-Glu-L-Lys-D-Ala-D-Ala) + di-trans,poly-cis-Undecaprenyl phosphate => MurAc(oyl-L-Ala-D-gamma-Glu-L-Lys-D-Ala-D-Ala)-diphospho-undecaprenol. UDPMurNAc(oyl-L-Ala-D-gamma-Glu-L-Lys-D-Ala-D-Ala) + di-trans,poly-cis-Undecaprenyl phosphate <=> UMP + MurAc(oyl-L-Ala-D-gamma-Glu-L-Lys-D-Ala-D-Ala)-diphospho-undecaprenol (R05629, EC 2.7.8.13). Catalysed by phospho-N-acetylmuramoyl-pentapeptide-transferase: mraY (CPS_4468).
MurAc(oyl-L-Ala-D-gamma-Glu-L-Lys-D-Ala-D-Ala)-diphospho-undecaprenol => Undecaprenyl-diphospho-N-acetylmuramoyl-(N-acetylglucosamine)-L-alanyl-gamma-D-glutamyl-L-lysyl-D-alanyl-D-alanine. MurAc(oyl-L-Ala-D-gamma-Glu-L-Lys-D-Ala-D-Ala)-diphospho-undecaprenol + UDP-N-acetyl-alpha-D-glucosamine <=> Undecaprenyl-diphospho-N-acetylmuramoyl-(N-acetylglucosamine)-L-alanyl-gamma-D-glutamyl-L-lysyl-D-alanyl-D-alanine + UDP (R05662, EC 2.4.1.227). Catalysed by UDP-N-acetylglucosamine--N-acetylmuramyl-(pentapeptide) pyrophosphoryl-undecaprenol N-acetylglucosamine transferase: murG (CPS_4465).
UDP-N-acetylmuramoyl-L-alanyl-D-glutamate => UDP-N-acetylmuramoyl-L-alanyl-gamma-D-glutamyl-meso-2,6-diaminopimelate. ATP + UDP-N-acetylmuramoyl-L-alanyl-D-glutamate + meso-2,6-Diaminoheptanedioate <=> ADP + Orthophosphate + UDP-N-acetylmuramoyl-L-alanyl-gamma-D-glutamyl-meso-2,6-diaminopimelate (R02788, EC 6.3.2.13). Catalysed by UDP-N-acetylmuramoyl-L-alanyl-D-glutamate--2,6-diaminopimelate ligase: murE (CPS_4470).
UDP-N-acetylmuramoyl-L-alanyl-gamma-D-glutamyl-meso-2,6-diaminopimelate + D-Alanyl-D-alanine => UDP-N-acetylmuramoyl-L-alanyl-D-glutamyl-6-carboxy-L-lysyl-D-alanyl-D-alanine. ATP + UDP-N-acetylmuramoyl-L-alanyl-gamma-D-glutamyl-meso-2,6-diaminopimelate + D-Alanyl-D-alanine <=> ADP + Orthophosphate + UDP-N-acetylmuramoyl-L-alanyl-D-glutamyl-6-carboxy-L-lysyl-D-alanyl-D-alanine (R04617, EC 6.3.2.10). Catalysed by UDP-N-acetylmuramoyl-tripeptide--D-alanyl-D-alanine ligase: murF.
UDP-N-acetylmuramoyl-L-alanyl-D-glutamyl-6-carboxy-L-lysyl-D-alanyl-D-alanine + di-trans,poly-cis-Undecaprenyl phosphate => Undecaprenyl-diphospho-N-acetylmuramoyl-L-alanyl-D-glutamyl-meso-2,6-diaminopimeloyl-D-alanyl-D-alanine. UDP-N-acetylmuramoyl-L-alanyl-D-glutamyl-6-carboxy-L-lysyl-D-alanyl-D-alanine + di-trans,poly-cis-Undecaprenyl phosphate <=> UMP + Undecaprenyl-diphospho-N-acetylmuramoyl-L-alanyl-D-glutamyl-meso-2,6-diaminopimeloyl-D-alanyl-D-alanine (R05630, EC 2.7.8.13). Catalysed by phospho-N-acetylmuramoyl-pentapeptide-transferase: mraY.
Undecaprenyl-diphospho-N-acetylmuramoyl-L-alanyl-D-glutamyl-meso-2,6-diaminopimeloyl-D-alanyl-D-alanine => Undecaprenyl-diphospho-N-acetylmuramoyl-(N-acetylglucosamine)-L-alanyl-D-glutamyl-meso-2,6-diaminopimeloyl-D-alanyl-D-alanine. Undecaprenyl-diphospho-N-acetylmuramoyl-L-alanyl-D-glutamyl-meso-2,6-diaminopimeloyl-D-alanyl-D-alanine + UDP-N-acetyl-alpha-D-glucosamine <=> Undecaprenyl-diphospho-N-acetylmuramoyl-(N-acetylglucosamine)-L-alanyl-D-glutamyl-meso-2,6-diaminopimeloyl-D-alanyl-D-alanine + UDP (R05032, EC 2.4.1.227). Catalysed by UDP-N-acetylglucosamine--N-acetylmuramyl-(pentapeptide) pyrophosphoryl-undecaprenol N-acetylglucosamine transferase: murG.
UDP-N-acetyl-3-(1-carboxyvinyl)-D-glucosamine => UDP-N-acetylmuramate. UDP-N-acetylmuramate + NADP+ <=> UDP-N-acetyl-3-(1-carboxyvinyl)-D-glucosamine + NADPH + H+ (R03192, EC 1.3.1.98). Catalysed by UDP-N-acetylmuramate dehydrogenase: murB.
D-Alanine <=> D-Alanyl-D-alanine. ATP + 2 D-Alanine <=> ADP + Orthophosphate + D-Alanyl-D-alanine (R01150, EC 6.3.2.4). Catalysed by D-alanine-D-alanine ligase: CPS_4463.
trans,trans-Farnesyl diphosphate => di-trans,poly-cis-Undecaprenyl diphosphate. trans,trans-Farnesyl diphosphate + 8 Isopentenyl diphosphate <=> di-trans,poly-cis-Undecaprenyl diphosphate + 8 Diphosphate (R06447, EC 2.5.1.31). Catalysed by undecaprenyl diphosphate synthase: uppS (CPS_1557).
di-trans,poly-cis-Undecaprenyl diphosphate => di-trans,poly-cis-Undecaprenyl phosphate. di-trans,poly-cis-Undecaprenyl diphosphate + H2O <=> di-trans,poly-cis-Undecaprenyl phosphate + Orthophosphate (R05627, EC 3.6.1.27). Catalysed by undecaprenyl-diphosphatase: CPS_4342.

[Other genes on the map]
CPS_0466: penicillin-binding protein [K05366; EC 2.4.99.28, 3.4.16.4]
CPS_4301: penicillin-binding protein [K05365; EC 2.4.99.28, 3.4.16.4]
CPS_3968: penicillin-binding protein [K05367; EC 2.4.99.28]
ftsW (CPS_4466): cell division protein FtsW [K03588; EC 2.4.99.28]
rodA (CPS_1714): rod shape-determining protein RodA [K05837; EC 2.4.99.28]
CPS_1715: penicillin-binding protein [K05515; EC 3.4.16.4]
ftsI (CPS_4471): peptidoglycan synthetase FtsI [K03587; EC 3.4.16.4]
dacA (CPS_1712): D-alanyl-D-alanine carboxypeptidase [K07258; EC 3.4.16.4]

[Compounds on the reference map, across all species]
UDP-N-acetyl-alpha-D-glucosamine; D-Alanine; trans,trans-Farnesyl diphosphate; UDP-N-acetylmuramoyl-L-alanyl-D-glutamate; D-Alanyl-D-alanine; UDP-N-acetylmuramate; UDP-N-acetylmuramoyl-L-alanine; di-trans,poly-cis-Undecaprenyl diphosphate; UDP-N-acetyl-3-(1-carboxyvinyl)-D-glucosamine; UDPMurNAc(oyl-L-Ala-D-gamma-Glu-L-Lys-D-Ala-D-Ala); MurAc(oyl-L-Ala-D-gamma-Glu-L-Lys-D-Ala-D-Ala)-diphospho-undecaprenol; UDP-N-acetylmuramoyl-L-alanyl-gamma-D-glutamyl-meso-2,6-diaminopimelate; UDP-N-acetylmuramoyl-L-alanyl-D-glutamyl-6-carboxy-L-lysyl-D-alanyl-D-alanine; UDP-N-acetylmuramoyl-L-alanyl-gamma-D-glutamyl-L-lysine; Undecaprenyl-diphospho-N-acetylmuramoyl-(N-acetylglucosamine)-L-alanyl-gamma-D-glutamyl-L-lysyl-D-alanyl-D-alanine; Undecaprenyl-diphospho-N-acetylmuramoyl-(N-acetylglucosamine)-L-alanyl-D-isoglutaminyl-L-lysyl-D-alanyl-D-alanine; Undecaprenyl-diphospho-N-acetylmuramoyl-(N-acetylglucosamine)-L-alanyl-D-isoglutaminyl-L-lysyl-(glycyl)5-D-alanyl-D-alanine; Crosslinked peptidoglycan; Undecaprenyl-diphospho-N-acetylmuramoyl-L-alanyl-D-glutamyl-meso-2,6-diaminopimeloyl-D-alanyl-D-alanine; Undecaprenyl-diphospho-N-acetylmuramoyl-(N-acetylglucosamine)-L-alanyl-D-glutamyl-meso-2,6-diaminopimeloyl-D-alanyl-D-alanine; Undecaprenyl-diphospho-N-acetylmuramoyl-(N-acetylglucosamine)-L-alanyl-D-isoglutaminyl-L-lysyl-(glycyl)-D-alanyl-D-alanine; Undecaprenyl-diphospho-N-acetylmuramoyl-(N-acetylglucosamine)-L-alanyl-D-isoglutaminyl-L-lysyl-(glycyl)3-D-alanyl-D-alanine; Undecaprenyl-diphospho-N-acetylmuramoyl-(N-acetylglucosamine)-L-alanyl-gamma-D-glutamyl-L-lysyl-(L-alanyl-L-alanyl)-D-alanyl-D-alanine; Undecaprenyl-diphospho-N-acetylmuramoyl-(N-acetylglucosamine)-L-alanyl-gamma-D-glutamyl-L-lysyl-(L-alanyl)-D-alanyl-D-alanine; di-trans,poly-cis-Undecaprenyl phosphate; di-trans,poly-cis-Undecaprenol; UDP-N-acetyl-alpha-D-muramoyl-L-alanyl-L-glutamate

This pathway is Peptidoglycan biosynthesis - Colwellia psychrerythraea.
KEGG pathway cps00550
Class: Metabolism > Glycan biosynthesis and metabolism

Peptidoglycan is a macromolecule made of long aminosugar strands cross-linked by short peptides. It forms the cell wall in bacteria surrounding the cytoplasmic membrane. The glycan strands are typically comprised of repeating N-acetylglucosamine (GlcNAc) and N-acetylmuramic acid (MurNAc) disaccharides. Each MurNAc is linked to a peptide of three to five amino acid residues. Disaccharide subunits are first assembled on the cytoplasmic side of the bacterial membrane on a polyisoprenoid anchor (lipid I and II). Polymerization of disaccharide subunits by transglycosylases and cross-linking of glycan strands by transpeptidases occur on the other side of the membrane. Bacterial cell wall biosynthesis inhibitors form a major class of antibiotics.

[Related pathways]
D-Amino acid metabolism; Amino sugar and nucleotide sugar metabolism; Terpenoid backbone biosynthesis
